Pyridoxal 5'-phosphate salvage in Candidatus Pelagibacter giovannonii

Class: Cofactor metabolism. Proteins placed by automatic annotation (unreviewed entries).

Sub-pathway: pyridoxal 5'-phosphate from pyridoxine 5'-phosphate
Step 1 of 1: pyridoxal 5'-phosphate synthase (EC 1.4.3.5). Genes: pdxH (E5R92_02990, A0A6H1Q1T5)
  pyridoxine 5'-phosphate + O2 = pyridoxal 5'-phosphate + H2O2 [RHEA:15149]
  pyridoxamine 5'-phosphate + O2 + H2O = pyridoxal 5'-phosphate + H2O2 + NH4(+) [RHEA:15817]
